Organism: Triticum turgidum
Source: MapMan bin assignment (PLAZA 5.0)

Genes assigned to this bin (5):
TRITD7Bv1G057060, TRITD4Av1G255790, TRITD6Av1G175080, TRITD6Bv1G163510, TRITD7Av1G081490

MapMan bin: Lipid metabolism > glycerolipid biosynthesis > triacylglycerol > acyl-CoA:diacylglycerol acyltransferase activities > acyl-CoA:diacylglycerol acyltransferase (DGAT2)
Identifier: 5.2.3.1.2
Parent bin: Lipid metabolism > glycerolipid biosynthesis > triacylglycerol > acyl-CoA:diacylglycerol acyltransferase activities
